# RNA processing > RNA modification > tRNA methylation > TRM7-TRM732/TRM734 tRNA cytidine/guanosine-methyltransferase complex > component TRM734

Organism: Zoysia japonica ssp. nagirizaki
Source: MapMan bin assignment (PLAZA 5.0)

Genes assigned to this bin (1):
- Zjn_sc00002.1.g17150.1.sm.mkhc

Identifier: 16.5.7.2.3
Parent bin: RNA processing > RNA modification > tRNA methylation > TRM7-TRM732/TRM734 tRNA cytidine/guanosine-methyltransferase complex
